Organism: Paramicrosporidium saccamoebae. Proteins placed by automatic annotation (unreviewed entries).

Member: UDP-N-acetylglucosamine--dolichyl-phosphate N-acetylglucosaminephosphotransferase (EC 2.7.8.15). Genes: PSACC_00066 (A0A2H9TR09)
  a di-trans,poly-cis-dolichyl phosphate + UDP-N-acetyl-alpha-D-glucosamine = an N-acetyl-alpha-D-glucosaminyl-diphospho-di-trans,poly-cis-dolichol + UMP [RHEA:13289]
Member: dolichyl-phosphate beta-D-mannosyltransferase (EC 2.4.1.83). Genes: PSACC_00196 (A0A2H9TQF9)
  a di-trans,poly-cis-dolichyl phosphate + GDP-alpha-D-mannose = a di-trans,poly-cis-dolichyl beta-D-mannosyl phosphate + GDP [RHEA:21184]
Member: dolichyl-diphosphooligosaccharide--protein glycotransferase (EC 2.4.99.18). Genes: PSACC_01912 (A0A2H9TKJ8)
  a di-trans,poly-cis-dolichyl diphosphooligosaccharide + L-asparaginyl-[protein] = N(4)-(oligosaccharide-(1->4)-N-acetyl-beta-D-glucosaminyl-(1->4)-N-acetyl-beta-D-glucosaminyl)-L-asparaginyl-[protein] + a di-trans,poly-cis-dolichyl diphosphate + H(+) [RHEA:22980]
Member: GDP-Man:Man1GlcNAc2-PP-dolichol alpha-1,3-mannosyltransferase (EC 2.4.1.132); GDP-Man:Man2GlcNAc2-PP-dolichol alpha-1,6-mannosyltransferase (EC 2.4.1.257). Genes: PSACC_01470 (A0A2H9TLW8)
  a beta-D-Man-(1->4)-beta-D-GlcNAc-(1->4)-alpha-D-GlcNAc-diphospho-di-trans,poly-cis-dolichol + GDP-alpha-D-mannose = an alpha-D-Man-(1->3)-beta-D-Man-(1->4)-beta-D-GlcNAc-(1->4)-alpha-D-GlcNAc-diphospho-di-trans,poly-cis-dolichol + GDP + H(+) [RHEA:29515]
  an alpha-D-Man-(1->3)-beta-D-Man-(1->4)-beta-D-GlcNAc-(1->4)-alpha-D-GlcNAc-diphospho-di-trans,poly-cis-dolichol + GDP-alpha-D-mannose = an alpha-D-Man-(1->3)-[alpha-D-Man-(1->6)]-beta-D-Man-(1->4)-beta-D-GlcNAc-(1->4)-alpha-D-GlcNAc-diphospho-di-trans,poly-cis-dolichol + GDP + H(+) [RHEA:29519]
Member: dolichyl-P-Man:Man7GlcNAc2-PP-dolichol alpha-1,6-mannosyltransferase (EC 2.4.1.260). Genes: PSACC_00804 (A0A2H9TNG5)
  an alpha-D-Man-(1->2)-alpha-D-Man-(1->2)-alpha-D-Man-(1->3)-[alpha-D-Man-(1->2)-alpha-D-Man-(1->3)-alpha-D-Man-(1->6)]-beta-D-Man-(1->4)-beta-D-GlcNAc-(1->4)-alpha-D-GlcNAc-diphospho-di-trans,poly-cis-dolichol + a di-trans,poly-cis-dolichyl beta-D-mannosyl phosphate = an alpha-D-Man-(1->2)-alpha-D-Man-(1->2)-alpha-D-Man-(1->3)-[alpha-D-Man-(1->2)-alpha-D-Man-(1->3)-[alpha-D-Man-(1->6)]-alpha-D-Man-(1->6)]-beta-D-Man-(1->4)-beta-D-GlcNAc-(1->4)-alpha-D-GlcNAc-diphospho-di-trans,poly-cis-dolichol + a di-trans,poly-cis-dolichyl phosphate + H(+) [RHEA:29535]
Member: dolichyl-phosphate-mannose--protein mannosyltransferase (EC 2.4.1.109). Genes: PSACC_03653 (A0A2H9TFJ9), PSACC_03288 (A0A2H9TGK1), PSACC_00965 (A0A2H9TNA6)
  a di-trans,poly-cis-dolichyl beta-D-mannosyl phosphate + L-threonyl-[protein] = 3-O-(alpha-D-mannosyl)-L-threonyl-[protein] + a di-trans,poly-cis-dolichyl phosphate + H(+) [RHEA:53396]
  a di-trans,poly-cis-dolichyl beta-D-mannosyl phosphate + L-seryl-[protein] = 3-O-(alpha-D-mannosyl)-L-seryl-[protein] + a di-trans,poly-cis-dolichyl phosphate + H(+) [RHEA:17377]
Other members. Genes: PSACC_03145 (A0A2H9TH44), PSACC_02793 (A0A2H9THV8), PSACC_01646 (A0A2H9TLA8), PSACC_01230 (A0A2H9TMG1), PSACC_01105 (A0A2H9TMV2), PSACC_01039 (A0A2H9TN34), PSACC_00400 (A0A2H9TPU4)

Pathway: protein glycosylation (protein modification) in Paramicrosporidium saccamoebae.
